EMBL GEMs Streptomyces virginiae NRRL ISP 5094: Propanoate metabolism
Organism: Streptomyces virginiae NRRL ISP 5094
3 reactions and 8 genes.
The model file names no subsystems; reactions are grouped by the subsystem or pathway that their identifiers have in BiGG, VMH, KEGG or MetaCyc, so a group may be only a fragment of its pathway.

1. Acetyl-CoA synthase (propionate) (ACS2), EC 6.2.1.17
   ATP + CoA + Propionate (n-C3:0) → AMP + Propanoyl-CoA + Diphosphate  (cytosol)
   Genes: WP_030901521.1 or WP_078848234.1

2. Propionyl-CoA carboxylase (PPCOAC), EC 6.4.1.3
   ATP + Bicarbonate + Propanoyl-CoA → ADP + H+ + (S)-Methylmalonyl-CoA + Phosphate  (cytosol)
   Genes: JOF58_RS27895 or (JOF58_RS15345 and WP_030823585.1) or (WP_030823582.1 and WP_030823585.1) or (WP_030823582.1 and WP_030896150.1)

3. (S)-Methylmalonate semialdehyde:NAD+ oxidoreductase (CoA-propanoylating) (MMTSAO), EC 1.2.1.27
   CoA + NAD+ + (S)-Methylmalonate semialdehyde → CO2 + NADH + Propanoyl-CoA  (cytosol)
   Genes: WP_030819029.1

Genes: WP_030901521.1, WP_078848234.1, WP_030819029.1, JOF58_RS27895, JOF58_RS15345, WP_030823585.1, WP_030823582.1, WP_030896150.1